Gut microbiome atlas model msp_0895: Nitrotoluene degradation
Organism: Acetobacter sp. CAG:977 (metagenomic species pangenome msp_0895)
3 reactions.
The model file names no subsystems; reactions are grouped by the subsystem or pathway that their identifiers have in BiGG, VMH, KEGG or MetaCyc, so a group may be only a fragment of its pathway.

1. rxn07804, EC 1.-.-.-
   2 NADPH + 2 H+ + Trinitrotoluene -> H2O + 2 NADP + 4-Hydroxylamino-2,6-dinitrotoluene  (cytosol)

2. rxn07807, EC 1.-.-.-
   2 NADH + 2 H+ + Trinitrotoluene -> H2O + 2 NAD + 4-Hydroxylamino-2,6-dinitrotoluene  (cytosol)

3. rxn07832, EC 1.-.-.-
   2 NADH + 2 H+ + Trinitrotoluene <-> H2O + 2 NAD + 2-Hydroxylamino-4,6-dinitrotoluene  (cytosol)